Organism: Solanum tuberosum
Source: MapMan bin assignment (Mercator4 v7, UniTato)

Genes assigned to this bin (1):
- Soltu.DM.07G014320

MapMan bin: RNA homeostasis > plastidial mRNA homeostasis > stability factor *(PPR287)
Identifier: 16.4.8
Parent bin: RNA homeostasis > plastidial mRNA homeostasis
